Reactions with no subsystem in Vibrio splendidus (part 1 of 3)
Subsystem of Vibrio_splendidus_S43_bc38__testmultiplegenomes_RAST_fbamodel_SEED_model (TheMEMOLab/SalmonMicrobialGenomeAtlas_SMGA), a genome-scale metabolic model of Vibrio splendidus. It holds 335 reactions and 268 genes.

- FADH2 + Ubiquinone-8 → FAD + H+ + Ubiquinol-8 in the cytosol_0. succinate dehyrdogenase, encoded by Vibrio_splendidus_S43_bc38__testmultiplegenomes.RAST.CDS.857 or Vibrio_splendidus_S43_bc38__testmultiplegenomes.RAST.CDS.858.
- L-Lactate + Ubiquinone-8 → Pyruvate + Ubiquinol-8 in the cytosol_0. lactate oxidation (EC 1.1.2.3), encoded by Vibrio_splendidus_S43_bc38__testmultiplegenomes.RAST.CDS.4191.
- Pyruvate + UTP → UDP + Phosphoenolpyruvate + H+ in the cytosol_0. UTP pyruvate 2 O phosphotransferase (EC 2.7.1.40), encoded by Vibrio_splendidus_S43_bc38__testmultiplegenomes.RAST.CDS.2859 or Vibrio_splendidus_S43_bc38__testmultiplegenomes.RAST.CDS.1036.
- Pyruvate + CTP → Phosphoenolpyruvate + H+ + CDP in the cytosol_0. CTP pyruvate 2 O phosphotransferase (EC 2.7.1.40), encoded by Vibrio_splendidus_S43_bc38__testmultiplegenomes.RAST.CDS.1036 or Vibrio_splendidus_S43_bc38__testmultiplegenomes.RAST.CDS.2859.
- CDP + glutaredoxin (reduced) ⇌ H2O + dCDP + glutaredoxin (oxidized) in the cytosol_0. ribonucleoside-diphosphate reductase (CDP) (glutaredoxin), encoded by Vibrio_splendidus_S43_bc38__testmultiplegenomes.RAST.CDS.2004 or Vibrio_splendidus_S43_bc38__testmultiplegenomes.RAST.CDS.3969.
- ADP + glutaredoxin (reduced) ⇌ H2O + dADP + glutaredoxin (oxidized) in the cytosol_0. ribonucleoside-diphosphate reductase (ADP) (glutaredoxin), encoded by Vibrio_splendidus_S43_bc38__testmultiplegenomes.RAST.CDS.3969 or Vibrio_splendidus_S43_bc38__testmultiplegenomes.RAST.CDS.2004.
- H+ + dATP + GMP ⇌ GDP + dADP in the cytosol_0. guanylate kinase (GMP:dATP), encoded by Vibrio_splendidus_S43_bc38__testmultiplegenomes.RAST.CDS.3116.
- UDP + glutaredoxin (reduced) ⇌ H2O + dUDP + glutaredoxin (oxidized) in the cytosol_0. ribonucleoside-diphosphate reductase (UDP) (glutaredoxin), encoded by Vibrio_splendidus_S43_bc38__testmultiplegenomes.RAST.CDS.3969 or Vibrio_splendidus_S43_bc38__testmultiplegenomes.RAST.CDS.2004.
- 3-phosphoadenylylsulfate + glutaredoxin (reduced) ⇌ Adenosine 3-5-bisphosphate + H+ + Sulfite + glutaredoxin (oxidized) in the cytosol_0. phosphoadenylyl-sulfate reductase (glutaredoxin) (EC 1.8.4.8), encoded by Vibrio_splendidus_S43_bc38__testmultiplegenomes.RAST.CDS.3969 or Vibrio_splendidus_S43_bc38__testmultiplegenomes.RAST.CDS.2004.
- H2O + Adenosine 3-5-bisphosphate → Phosphate + AMP in the cytosol_0. Adenosine 3 5 bisphosphate 3 phosphohydrolase (EC 3.1.3.7), encoded by Vibrio_splendidus_S43_bc38__testmultiplegenomes.RAST.CDS.3129.
- NAD + 3-Hydroxyisobutyrate ⇌ NADH + H+ + 3-Oxo-2-methylpropanoate in the cytosol_0. 3-Hydroxy-2-methylpropanoate:NAD+ oxidoreductase (EC 1.1.1.31), encoded by Vibrio_splendidus_S43_bc38__testmultiplegenomes.RAST.CDS.18 or Vibrio_splendidus_S43_bc38__testmultiplegenomes.RAST.CDS.2403.
- NAD + Dihydrolipoamide ⇌ NADH + H+ + Lipoamide in the cytosol_0. Dihydrolipoamide:NAD+ oxidoreductase (EC 1.8.1.4), encoded by Vibrio_splendidus_S43_bc38__testmultiplegenomes.RAST.CDS.220 or Vibrio_splendidus_S43_bc38__testmultiplegenomes.RAST.CDS.511.
- NADP + Protein dithiol ⇌ NADPH + H+ + Protein disulfide in the cytosol_0. protein dithiol NADP plus oxidoreductase (EC 1.8.1.8), encoded by Vibrio_splendidus_S43_bc38__testmultiplegenomes.RAST.CDS.169 or Vibrio_splendidus_S43_bc38__testmultiplegenomes.RAST.CDS.4160 or Vibrio_splendidus_S43_bc38__testmultiplegenomes.RAST.CDS.603.
- NADP + H+ + Reducedferredoxin → NADPH + Oxidizedferredoxin in the cytosol_0. Ferredoxin:NADP+ oxidoreductase (EC 1.18.1.2), encoded by Vibrio_splendidus_S43_bc38__testmultiplegenomes.RAST.CDS.4542.
- 2 H+ + 2 Reducedferredoxin ⇌ 2 Oxidizedferredoxin + H2 in the cytosol_0. hydrogen ferredoxin oxidoreductase (EC 1.12.7.2, 1.12.99.-), encoded by Vibrio_splendidus_S43_bc38__testmultiplegenomes.RAST.CDS.3216 or Vibrio_splendidus_S43_bc38__testmultiplegenomes.RAST.CDS.2936 or Vibrio_splendidus_S43_bc38__testmultiplegenomes.RAST.CDS.4366 or Vibrio_splendidus_S43_bc38__testmultiplegenomes.RAST.CDS.2791 or Vibrio_splendidus_S43_bc38__testmultiplegenomes.RAST.CDS.2792 or Vibrio_splendidus_S43_bc38__testmultiplegenomes.RAST.CDS.1643.
- 24 UDP-glucose + Palmitoyllipoteichoic acid (n=24), linked, unsubstituted ⇌ 24 UDP + Palmitoyllipoteichoic acid (n=24), linked, glucose substituted in the cytosol_0. palmitoyl-lipoteichoic acid synthesis (n=24), linked, glucose substituted (EC 2.4.1.52), encoded by Vibrio_splendidus_S43_bc38__testmultiplegenomes.RAST.CDS.3088.
- ATP + CoA + fa6 → PPi + AMP + fa6coa in the cytosol_0. FACOAL160(ISO) (EC 6.2.1.3), encoded by Vibrio_splendidus_S43_bc38__testmultiplegenomes.RAST.CDS.605 or Vibrio_splendidus_S43_bc38__testmultiplegenomes.RAST.CDS.882 or Vibrio_splendidus_S43_bc38__testmultiplegenomes.RAST.CDS.2865 or Vibrio_splendidus_S43_bc38__testmultiplegenomes.RAST.CDS.3361.
- Glycerol-3-phosphate + fa6coa → CoA + 1-isohexadecanoyl-sn-glycerol 3-phosphate in the cytosol_0. isohexadecanoyl-glycerol-3-phosphate O-acyltransferase (EC 2.3.1.15), encoded by Vibrio_splendidus_S43_bc38__testmultiplegenomes.RAST.CDS.107.
- CoA + Myristoyl-ACP ⇌ Myristoyl-CoA + ACP in the cytosol_0. Acyl carrier protein acetyltransferase, encoded by Vibrio_splendidus_S43_bc38__testmultiplegenomes.RAST.CDS.1022.
- H2O + Myristoyl-CoA → CoA + H+ + Myristic acid in the cytosol_0. myristoyl CoA hydrolase (EC 3.1.2.2), encoded by Vibrio_splendidus_S43_bc38__testmultiplegenomes.RAST.CDS.2343.
- H2O + 2-Acyl-sn-glycero-3-phosphoethanolamine tetradecanoyl ⇌ H+ + Glycerophosphoethanolamine + Myristic acid in the cytosol_0. Lysophospholipase L2 (2-acylglycerophosphoethanolamine, n-C14:0) (EC 3.1.1.5), encoded by (Vibrio_splendidus_S43_bc38__testmultiplegenomes.RAST.CDS.3894 or Vibrio_splendidus_S43_bc38__testmultiplegenomes.RAST.CDS.1848) or Vibrio_splendidus_S43_bc38__testmultiplegenomes.RAST.CDS.82.
- H2O + 1-Acyl-sn-glycero-3-phosphoethanolamine hexadec-9-enoyl ⇌ H+ + Glycerophosphoethanolamine + hexadecenoate in the cytosol_0. Lysophospholipase L1 (2-acylglycerophosphoethanolamine, n-C16:1) (periplasm) (EC 3.1.1.5), encoded by (Vibrio_splendidus_S43_bc38__testmultiplegenomes.RAST.CDS.3894 or Vibrio_splendidus_S43_bc38__testmultiplegenomes.RAST.CDS.1848) or Vibrio_splendidus_S43_bc38__testmultiplegenomes.RAST.CDS.82.
- H2O + 2-Acyl-sn-glycero-3-phosphoethanolamine dodecanoyl ⇌ H+ + Glycerophosphoethanolamine + ddca in the cytosol_0. Lysophospholipase L2 (2-acylglycerophosphoethanolamine, n-C12:0) (EC 3.1.1.5), encoded by (Vibrio_splendidus_S43_bc38__testmultiplegenomes.RAST.CDS.1848 or Vibrio_splendidus_S43_bc38__testmultiplegenomes.RAST.CDS.3894) or Vibrio_splendidus_S43_bc38__testmultiplegenomes.RAST.CDS.82.
- H2O + 2-Acyl-sn-glycero-3-phosphoethanolamine (n-C16:0) ⇌ H+ + Palmitate + Glycerophosphoethanolamine in the cytosol_0. Lysophospholipase L2 (2-acylglycerophosphoethanolamine, n-C16:0) (EC 3.1.1.5), encoded by (Vibrio_splendidus_S43_bc38__testmultiplegenomes.RAST.CDS.1848 or Vibrio_splendidus_S43_bc38__testmultiplegenomes.RAST.CDS.3894) or Vibrio_splendidus_S43_bc38__testmultiplegenomes.RAST.CDS.82.
- H2O + 1-hexadecanoyl-sn-glycerol 3-phosphate ⇌ 2 H+ + Glycerol-3-phosphate + Palmitate in the cytosol_0. Lysophospholipase L1 (2-acylglycerophosphotidate, n-C16:0) (periplasm) (EC 3.1.1.5), encoded by (Vibrio_splendidus_S43_bc38__testmultiplegenomes.RAST.CDS.3894 or Vibrio_splendidus_S43_bc38__testmultiplegenomes.RAST.CDS.1848) or Vibrio_splendidus_S43_bc38__testmultiplegenomes.RAST.CDS.82.
- Glycerol-3-phosphate + Menaquinone 8 → Glycerone-phosphate + Menaquinol 8 in the cytosol_0. glycerol-3-phosphate dehydrogenase (menaquinone-8) (EC 1.1.99.5), encoded by Vibrio_splendidus_S43_bc38__testmultiplegenomes.RAST.CDS.4502.
- H2O + Glycerone-phosphate → Phosphate + Glycerone in the cytosol_0. Glycerone phosphate phosphohydrolase (alkaline optimum) (EC 3.1.3.1, 3.1.3.2), encoded by Vibrio_splendidus_S43_bc38__testmultiplegenomes.RAST.CDS.3562 or Vibrio_splendidus_S43_bc38__testmultiplegenomes.RAST.CDS.923 or Vibrio_splendidus_S43_bc38__testmultiplegenomes.RAST.CDS.3998 or Vibrio_splendidus_S43_bc38__testmultiplegenomes.RAST.CDS.3561.
- Fumarate + Menaquinol 8 ⇌ Succinate + Menaquinone 8 in the cytosol_0. fumarate reductase (EC 1.3.99.1), encoded by Vibrio_splendidus_S43_bc38__testmultiplegenomes.RAST.CDS.3012 and Vibrio_splendidus_S43_bc38__testmultiplegenomes.RAST.CDS.3013 and Vibrio_splendidus_S43_bc38__testmultiplegenomes.RAST.CDS.857 and Vibrio_splendidus_S43_bc38__testmultiplegenomes.RAST.CDS.858.
- Fumarate + 2-Demethylmenaquinol 8 ⇌ Succinate + 2-Demethylmenaquinone 8 in the cytosol_0. fumarate reductase (EC 1.3.99.1), encoded by Vibrio_splendidus_S43_bc38__testmultiplegenomes.RAST.CDS.3012 and Vibrio_splendidus_S43_bc38__testmultiplegenomes.RAST.CDS.3013 and Vibrio_splendidus_S43_bc38__testmultiplegenomes.RAST.CDS.858 and Vibrio_splendidus_S43_bc38__testmultiplegenomes.RAST.CDS.857.
- 3 Fumarate + ProtoporphyrinogenIX ⇌ 3 Succinate + Protoporphyrin in the cytosol_0. protoporphyrinogen oxidase (anaerobic) (EC 1.3.3.4), encoded by Vibrio_splendidus_S43_bc38__testmultiplegenomes.RAST.CDS.21.
- Succinate + H+ + Cystathionine ⇌ L-Cysteine + O-Succinyl-L-homoserine in the cytosol_0. O-Succinyl-L-homoserine succinate-lyase (adding cysteine) (EC 2.5.1.48), encoded by Vibrio_splendidus_S43_bc38__testmultiplegenomes.RAST.CDS.208.
- H2O + Gly-Cys ⇌ Glycine + L-Cysteine in the cytosol_0. Gly-Cys aminopeptidase (EC 3.4.11.2), encoded by Vibrio_splendidus_S43_bc38__testmultiplegenomes.RAST.CDS.725 or Vibrio_splendidus_S43_bc38__testmultiplegenomes.RAST.CDS.254 or Vibrio_splendidus_S43_bc38__testmultiplegenomes.RAST.CDS.4394 or (Vibrio_splendidus_S43_bc38__testmultiplegenomes.RAST.CDS.1519 or Vibrio_splendidus_S43_bc38__testmultiplegenomes.RAST.CDS.1518) or Vibrio_splendidus_S43_bc38__testmultiplegenomes.RAST.CDS.370 or Vibrio_splendidus_S43_bc38__testmultiplegenomes.RAST.CDS.254 or Vibrio_splendidus_S43_bc38__testmultiplegenomes.RAST.CDS.2660.
- H2O + gly-asp-L ⇌ Glycine + L-Aspartate in the cytosol_0. aminopeptidase (EC 3.4.13.18), encoded by Vibrio_splendidus_S43_bc38__testmultiplegenomes.RAST.CDS.725 or Vibrio_splendidus_S43_bc38__testmultiplegenomes.RAST.CDS.254 or Vibrio_splendidus_S43_bc38__testmultiplegenomes.RAST.CDS.4394 or (Vibrio_splendidus_S43_bc38__testmultiplegenomes.RAST.CDS.1518 or Vibrio_splendidus_S43_bc38__testmultiplegenomes.RAST.CDS.1519) or Vibrio_splendidus_S43_bc38__testmultiplegenomes.RAST.CDS.370 or Vibrio_splendidus_S43_bc38__testmultiplegenomes.RAST.CDS.254 or Vibrio_splendidus_S43_bc38__testmultiplegenomes.RAST.CDS.2660.
- H2O + Gly-Phe ⇌ Glycine + L-Phenylalanine in the cytosol_0. Gly-Phe aminopeptidase (EC 3.4.11.2), encoded by Vibrio_splendidus_S43_bc38__testmultiplegenomes.RAST.CDS.725 or Vibrio_splendidus_S43_bc38__testmultiplegenomes.RAST.CDS.254 or Vibrio_splendidus_S43_bc38__testmultiplegenomes.RAST.CDS.4394 or (Vibrio_splendidus_S43_bc38__testmultiplegenomes.RAST.CDS.1518 or Vibrio_splendidus_S43_bc38__testmultiplegenomes.RAST.CDS.1519) or Vibrio_splendidus_S43_bc38__testmultiplegenomes.RAST.CDS.370 or Vibrio_splendidus_S43_bc38__testmultiplegenomes.RAST.CDS.254 or Vibrio_splendidus_S43_bc38__testmultiplegenomes.RAST.CDS.2660.
- H2O + L-alanylglycine ⇌ Glycine + L-Alanine in the cytosol_0. aminopeptidase (EC 3.4.13.18), encoded by Vibrio_splendidus_S43_bc38__testmultiplegenomes.RAST.CDS.725 or Vibrio_splendidus_S43_bc38__testmultiplegenomes.RAST.CDS.254 or Vibrio_splendidus_S43_bc38__testmultiplegenomes.RAST.CDS.4394 or (Vibrio_splendidus_S43_bc38__testmultiplegenomes.RAST.CDS.1519 or Vibrio_splendidus_S43_bc38__testmultiplegenomes.RAST.CDS.1518) or Vibrio_splendidus_S43_bc38__testmultiplegenomes.RAST.CDS.370 or Vibrio_splendidus_S43_bc38__testmultiplegenomes.RAST.CDS.254 or Vibrio_splendidus_S43_bc38__testmultiplegenomes.RAST.CDS.2660.
- H2O + Gly-Tyr ⇌ Glycine + L-Tyrosine in the cytosol_0. Gly-Try aminopeptidase (EC 3.4.11.2), encoded by Vibrio_splendidus_S43_bc38__testmultiplegenomes.RAST.CDS.725 or Vibrio_splendidus_S43_bc38__testmultiplegenomes.RAST.CDS.254 or Vibrio_splendidus_S43_bc38__testmultiplegenomes.RAST.CDS.4394 or (Vibrio_splendidus_S43_bc38__testmultiplegenomes.RAST.CDS.1519 or Vibrio_splendidus_S43_bc38__testmultiplegenomes.RAST.CDS.1518) or Vibrio_splendidus_S43_bc38__testmultiplegenomes.RAST.CDS.370 or Vibrio_splendidus_S43_bc38__testmultiplegenomes.RAST.CDS.254 or Vibrio_splendidus_S43_bc38__testmultiplegenomes.RAST.CDS.2660.
- H2O + Gly-Gln ⇌ Glycine + L-Glutamine in the cytosol_0. aminopeptidase (EC 3.4.13.18), encoded by Vibrio_splendidus_S43_bc38__testmultiplegenomes.RAST.CDS.725 or Vibrio_splendidus_S43_bc38__testmultiplegenomes.RAST.CDS.254 or Vibrio_splendidus_S43_bc38__testmultiplegenomes.RAST.CDS.4394 or (Vibrio_splendidus_S43_bc38__testmultiplegenomes.RAST.CDS.1518 or Vibrio_splendidus_S43_bc38__testmultiplegenomes.RAST.CDS.1519) or Vibrio_splendidus_S43_bc38__testmultiplegenomes.RAST.CDS.370 or Vibrio_splendidus_S43_bc38__testmultiplegenomes.RAST.CDS.254 or Vibrio_splendidus_S43_bc38__testmultiplegenomes.RAST.CDS.2660.
- H2O + gly-glu-L ⇌ L-Glutamate + Glycine in the cytosol_0. methionyl aminopeptidase, encoded by Vibrio_splendidus_S43_bc38__testmultiplegenomes.RAST.CDS.725 or Vibrio_splendidus_S43_bc38__testmultiplegenomes.RAST.CDS.254 or Vibrio_splendidus_S43_bc38__testmultiplegenomes.RAST.CDS.4394 or (Vibrio_splendidus_S43_bc38__testmultiplegenomes.RAST.CDS.1518 or Vibrio_splendidus_S43_bc38__testmultiplegenomes.RAST.CDS.1519) or Vibrio_splendidus_S43_bc38__testmultiplegenomes.RAST.CDS.370 or Vibrio_splendidus_S43_bc38__testmultiplegenomes.RAST.CDS.254 or Vibrio_splendidus_S43_bc38__testmultiplegenomes.RAST.CDS.2660.
- ATP + L-Glutamate + 10-Formyltetrahydrofolate → ADP + Phosphate + H+ + 10-Formyl-THF-L-glutamate in the cytosol_0. 10-Formyltetrahydrofolate:L-glutamate ligase (ADP-forming) (EC 6.3.2.12, 6.3.2.17), encoded by Vibrio_splendidus_S43_bc38__testmultiplegenomes.RAST.CDS.908 and Vibrio_splendidus_S43_bc38__testmultiplegenomes.RAST.CDS.908.
- H2O + ala-L-glu-L ⇌ L-Glutamate + L-Alanine in the cytosol_0. methionyl aminopeptidase, encoded by Vibrio_splendidus_S43_bc38__testmultiplegenomes.RAST.CDS.725 or Vibrio_splendidus_S43_bc38__testmultiplegenomes.RAST.CDS.254 or Vibrio_splendidus_S43_bc38__testmultiplegenomes.RAST.CDS.4394 or (Vibrio_splendidus_S43_bc38__testmultiplegenomes.RAST.CDS.1518 or Vibrio_splendidus_S43_bc38__testmultiplegenomes.RAST.CDS.1519) or Vibrio_splendidus_S43_bc38__testmultiplegenomes.RAST.CDS.370 or Vibrio_splendidus_S43_bc38__testmultiplegenomes.RAST.CDS.254 or Vibrio_splendidus_S43_bc38__testmultiplegenomes.RAST.CDS.2660.
- L-Glutamate + H+ + L-3-Cyanoalanine → H2O + CO2 + gamma-Glutamyl-3-aminopropiononitrile in the cytosol_0. gamma glutamyltranspeptidase family protein (EC 2.3.2.2), encoded by Vibrio_splendidus_S43_bc38__testmultiplegenomes.RAST.CDS.41 or Vibrio_splendidus_S43_bc38__testmultiplegenomes.RAST.CDS.3557.
- 0.00280616 Ubiquinone-8 + 0.00280616 Tetrahydrofolate + 0.285438 L-Lysine + 0.0141631 dCTP + Protein biosynthesis + 0.00280616 ACP + 35.5403 H2O + 0.120677 L-Tyrosine + DNA replication + 0.219088 L-Glutamate + 0.50987 Glycine + 0.00280616 Riboflavin + 0.00280616 NAD + 0.0141631 dGTP + 0.00280616 Putrescine + 0.0178801 TTP + 0.00280616 Mg + 0.00280616 Sulfate + 0.00280616 Calomide + 0.00280616 Cu2+ + 0.00280616 BIOT + 0.00280616 5-Methyltetrahydrofolate + RNA transcription + 0.00280616 FAD + 0.00280616 GSH + 0.241799 L-Isoleucine + 0.375389 L-Leucine + 0.00280616 Fe2+ + 0.00280616 Siroheme + 0.135407 GTP + 0.184355 L-Proline + 0.00280616 FMN + 0.00280616 UDP-N-acetylglucosamine + 0.00280616 Co2+ + 0.427934 L-Alanine + 0.00280616 10-Formyltetrahydrofolate + 0.0311453 Phosphatidylglycerol dioctadecanoyl + 0.00280616 TPP + 0.0472019 L-Tryptophan + 0.00280616 CoA + 0.0250106 core oligosaccharide lipid A + 0.352233 L-Valine + 0.00280616 Ca2+ + 0.179456 L-Serine + 0.0792636 L-Histidine + 0.0311453 Stearoylcardiolipin (B. subtilis) + 0.219088 L-Glutamine + 0.127801 L-Methionine + 0.154519 L-Phenylalanine + 0.00280616 NADP + 0.00280616 fe3 + 0.00280616 Menaquinone 8 + 0.246697 L-Arginine + 40.1102 ATP + 0.0250106 Peptidoglycan polymer (n subunits) + 0.200831 L-Asparagine + 0.00280616 Mn2+ + 0.00280616 2-Demethylmenaquinone 8 + 0.00280616 Zn2+ + 0.0250106 Bactoprenyl diphosphate + 0.00280616 S-Adenosyl-L-methionine + 0.00280616 K+ + 0.0761465 L-Cysteine + 0.200831 L-Aspartate + 0.00280616 Spermidine + 0.00280616 Heme + 0.0841036 CTP + 0.00280616 Pyridoxal phosphate + 0.0311453 phosphatidylethanolamine dioctadecanoyl + 0.0908319 UTP + 0.00280616 Cl- + 0.0178801 dATP + 0.211073 L-Threonine → Biomass + 40 ADP + 39.9972 Phosphate + 0.0250106 Peptidoglycan polymer (n-1 subunits) + 0.00280616 apo-ACP + 40 H+ + 0.00280616 Cobinamide + 0.484605 PPi + 0.00280616 Dimethylbenzimidazole in the cytosol_0. GramNegativeBiomass auto biomass, no gene assigned.
- Undecaprenyl-diphospho-N-acetylmuramoyl--N-acetylglucosamine-L-ala-D-glu-meso-2-6-diaminopimeloyl-D-ala-D-ala + Peptidoglycan polymer (n-1 subunits) ⇌ Bactoprenyl diphosphate + Peptidoglycan polymer (n subunits) in the cytosol_0. Peptidoglycan subunit synthesis, encoded by Vibrio_splendidus_S43_bc38__testmultiplegenomes.RAST.CDS.224 or Vibrio_splendidus_S43_bc38__testmultiplegenomes.RAST.CDS.526.
- (O16 antigen)x2 undecaprenyl diphosphate + O16 antigen undecaprenyl diphosphate ⇌ Bactoprenyl diphosphate + (O16 antigen)x3 undecaprenyl diphosphate in the cytosol_0. O16 antigen polymerase (periplasm), encoded by Vibrio_splendidus_S43_bc38__testmultiplegenomes.RAST.CDS.3049.
- H2O + ala-L-Thr-L ⇌ L-Alanine + L-Threonine in the cytosol_0. methionyl aminopeptidase, encoded by Vibrio_splendidus_S43_bc38__testmultiplegenomes.RAST.CDS.725 or Vibrio_splendidus_S43_bc38__testmultiplegenomes.RAST.CDS.254 or Vibrio_splendidus_S43_bc38__testmultiplegenomes.RAST.CDS.4394 or (Vibrio_splendidus_S43_bc38__testmultiplegenomes.RAST.CDS.1519 or Vibrio_splendidus_S43_bc38__testmultiplegenomes.RAST.CDS.1518) or Vibrio_splendidus_S43_bc38__testmultiplegenomes.RAST.CDS.370 or Vibrio_splendidus_S43_bc38__testmultiplegenomes.RAST.CDS.254 or Vibrio_splendidus_S43_bc38__testmultiplegenomes.RAST.CDS.2660.
- H2O + Ala-Gln ⇌ L-Alanine + L-Glutamine in the cytosol_0. aminopeptidase (EC 3.4.13.18), encoded by Vibrio_splendidus_S43_bc38__testmultiplegenomes.RAST.CDS.725 or Vibrio_splendidus_S43_bc38__testmultiplegenomes.RAST.CDS.254 or Vibrio_splendidus_S43_bc38__testmultiplegenomes.RAST.CDS.4394 or (Vibrio_splendidus_S43_bc38__testmultiplegenomes.RAST.CDS.1518 or Vibrio_splendidus_S43_bc38__testmultiplegenomes.RAST.CDS.1519) or Vibrio_splendidus_S43_bc38__testmultiplegenomes.RAST.CDS.370 or Vibrio_splendidus_S43_bc38__testmultiplegenomes.RAST.CDS.254 or Vibrio_splendidus_S43_bc38__testmultiplegenomes.RAST.CDS.2660.
- H2O + ala-L-asp-L ⇌ L-Alanine + L-Aspartate in the cytosol_0. aminopeptidase (EC 3.4.13.18), encoded by Vibrio_splendidus_S43_bc38__testmultiplegenomes.RAST.CDS.725 or Vibrio_splendidus_S43_bc38__testmultiplegenomes.RAST.CDS.254 or Vibrio_splendidus_S43_bc38__testmultiplegenomes.RAST.CDS.4394 or (Vibrio_splendidus_S43_bc38__testmultiplegenomes.RAST.CDS.1518 or Vibrio_splendidus_S43_bc38__testmultiplegenomes.RAST.CDS.1519) or Vibrio_splendidus_S43_bc38__testmultiplegenomes.RAST.CDS.370 or Vibrio_splendidus_S43_bc38__testmultiplegenomes.RAST.CDS.254 or Vibrio_splendidus_S43_bc38__testmultiplegenomes.RAST.CDS.2660.
- H2O + Ala-His ⇌ L-Alanine + L-Histidine in the cytosol_0. aminopeptidase (EC 3.4.13.18), encoded by Vibrio_splendidus_S43_bc38__testmultiplegenomes.RAST.CDS.725 or Vibrio_splendidus_S43_bc38__testmultiplegenomes.RAST.CDS.254 or Vibrio_splendidus_S43_bc38__testmultiplegenomes.RAST.CDS.4394 or (Vibrio_splendidus_S43_bc38__testmultiplegenomes.RAST.CDS.1519 or Vibrio_splendidus_S43_bc38__testmultiplegenomes.RAST.CDS.1518) or Vibrio_splendidus_S43_bc38__testmultiplegenomes.RAST.CDS.370 or Vibrio_splendidus_S43_bc38__testmultiplegenomes.RAST.CDS.254 or Vibrio_splendidus_S43_bc38__testmultiplegenomes.RAST.CDS.2660.
- H2O + H+ + met-L-ala-L ⇌ L-Alanine + L-Methionine in the cytosol_0. methionyl aminopeptidase, encoded by Vibrio_splendidus_S43_bc38__testmultiplegenomes.RAST.CDS.725 or Vibrio_splendidus_S43_bc38__testmultiplegenomes.RAST.CDS.254 or Vibrio_splendidus_S43_bc38__testmultiplegenomes.RAST.CDS.4394 or (Vibrio_splendidus_S43_bc38__testmultiplegenomes.RAST.CDS.1519 or Vibrio_splendidus_S43_bc38__testmultiplegenomes.RAST.CDS.1518) or Vibrio_splendidus_S43_bc38__testmultiplegenomes.RAST.CDS.370 or Vibrio_splendidus_S43_bc38__testmultiplegenomes.RAST.CDS.254 or Vibrio_splendidus_S43_bc38__testmultiplegenomes.RAST.CDS.2660.
- H2O + L-Methionine + trdox ⇌ trdrd + L-Methionine (R)-S-oxide in the cytosol_0. L methionine thioredoxin disulfide S oxidoreductase L methionine R S oxide forming (EC 1.8.4.14), encoded by Vibrio_splendidus_S43_bc38__testmultiplegenomes.RAST.CDS.1514.
- H2S2O3 + O-Acetyl-L-serine + trdrd → Acetate + H+ + Sulfite + L-Cysteine + trdox in the cytosol_0. O3 acetyl L serine thiosulfate 2 amino 2 carboxyethyltransferase reducing L cysteine forming (EC 2.5.1.47, 2.5.1.49), encoded by Vibrio_splendidus_S43_bc38__testmultiplegenomes.RAST.CDS.809.
- H2O + trdox + Peptide-L-methionine ⇌ trdrd + Peptide-L-methionine (R)-S-oxide in the cytosol_0. peptide-methionine:thioredoxin-disulfide S-oxidoreductase (EC 1.8.4.12), encoded by Vibrio_splendidus_S43_bc38__testmultiplegenomes.RAST.CDS.3843 or Vibrio_splendidus_S43_bc38__testmultiplegenomes.RAST.CDS.933.
- APS + trdrd → AMP + H+ + Sulfite + trdox in the cytosol_0. AMP sulfite thioredoxin disulfide oxidoreductaseadenosine 5 phosphosulfate forming (EC 1.8.4.10), encoded by Vibrio_splendidus_S43_bc38__testmultiplegenomes.RAST.CDS.2941.
- H2O2 + trdrd → 2 H2O + trdox in the cytosol_0. hydrogen peroxide reductase (thioredoxin) (EC 1.11.1.-), encoded by Vibrio_splendidus_S43_bc38__testmultiplegenomes.RAST.CDS.791 or Vibrio_splendidus_S43_bc38__testmultiplegenomes.RAST.CDS.770 or Vibrio_splendidus_S43_bc38__testmultiplegenomes.RAST.CDS.786.
- H2O + Gly-Met ⇌ Glycine + L-Methionine in the cytosol_0. aminopeptidase (EC 3.4.13.18), encoded by Vibrio_splendidus_S43_bc38__testmultiplegenomes.RAST.CDS.725 or Vibrio_splendidus_S43_bc38__testmultiplegenomes.RAST.CDS.254 or Vibrio_splendidus_S43_bc38__testmultiplegenomes.RAST.CDS.4394 or (Vibrio_splendidus_S43_bc38__testmultiplegenomes.RAST.CDS.1519 or Vibrio_splendidus_S43_bc38__testmultiplegenomes.RAST.CDS.1518) or Vibrio_splendidus_S43_bc38__testmultiplegenomes.RAST.CDS.370 or Vibrio_splendidus_S43_bc38__testmultiplegenomes.RAST.CDS.254 or Vibrio_splendidus_S43_bc38__testmultiplegenomes.RAST.CDS.2660.
- H2O + Gly-Leu ⇌ Glycine + L-Leucine in the cytosol_0. Gly-Leu aminopeptidase (EC 3.4.11.2), encoded by Vibrio_splendidus_S43_bc38__testmultiplegenomes.RAST.CDS.725 or Vibrio_splendidus_S43_bc38__testmultiplegenomes.RAST.CDS.254 or Vibrio_splendidus_S43_bc38__testmultiplegenomes.RAST.CDS.4394 or (Vibrio_splendidus_S43_bc38__testmultiplegenomes.RAST.CDS.1518 or Vibrio_splendidus_S43_bc38__testmultiplegenomes.RAST.CDS.1519) or Vibrio_splendidus_S43_bc38__testmultiplegenomes.RAST.CDS.370 or Vibrio_splendidus_S43_bc38__testmultiplegenomes.RAST.CDS.254 or Vibrio_splendidus_S43_bc38__testmultiplegenomes.RAST.CDS.2660.
- H2O + gly-asn-L ⇌ Glycine + L-Asparagine in the cytosol_0. methionyl aminopeptidase, encoded by Vibrio_splendidus_S43_bc38__testmultiplegenomes.RAST.CDS.725 or Vibrio_splendidus_S43_bc38__testmultiplegenomes.RAST.CDS.254 or Vibrio_splendidus_S43_bc38__testmultiplegenomes.RAST.CDS.4394 or (Vibrio_splendidus_S43_bc38__testmultiplegenomes.RAST.CDS.1519 or Vibrio_splendidus_S43_bc38__testmultiplegenomes.RAST.CDS.1518) or Vibrio_splendidus_S43_bc38__testmultiplegenomes.RAST.CDS.370 or Vibrio_splendidus_S43_bc38__testmultiplegenomes.RAST.CDS.254 or Vibrio_splendidus_S43_bc38__testmultiplegenomes.RAST.CDS.2660.
- O2 + L-Phenylalanine + Tetrahydrobiopterin → L-Tyrosine + 4a-Hydroxytetrahydrobiopterin in the cytosol_0. L phenylalanine tetrahydrobiopterin oxygen oxidoreductase4 hydroxylating (EC 1.14.16.1), encoded by Vibrio_splendidus_S43_bc38__testmultiplegenomes.RAST.CDS.4306.
- 4a-Hydroxytetrahydrobiopterin ⇌ H2O + Dihydrobiopterin in the cytosol_0. 4a-hydroxytetrahydrobiopterin hydro-lyase (EC 4.2.1.96), encoded by Vibrio_splendidus_S43_bc38__testmultiplegenomes.RAST.CDS.4305.
- NADH + H+ + 2-Demethylmenaquinone 8 → NAD + 2-Demethylmenaquinol 8 in the cytosol_0. quinone reductase (EC 1.6.5.2, 1.6.5.3), encoded by Vibrio_splendidus_S43_bc38__testmultiplegenomes.RAST.CDS.2199.
- H+ + (CH3)3NO + 2-Demethylmenaquinol 8 ⇌ H2O + (CH3)3N + 2-Demethylmenaquinone 8 in the cytosol_0. Trimethylamine N-oxide reductase (demethylmenaquinol 8), encoded by Vibrio_splendidus_S43_bc38__testmultiplegenomes.RAST.CDS.1228 or Vibrio_splendidus_S43_bc38__testmultiplegenomes.RAST.CDS.1226 or Vibrio_splendidus_S43_bc38__testmultiplegenomes.RAST.CDS.1227.
- H+ + (CH3)3NO + Menaquinol 8 ⇌ H2O + (CH3)3N + Menaquinone 8 in the cytosol_0. Trimethylamine N-oxide reductase (menaquinol 8), encoded by Vibrio_splendidus_S43_bc38__testmultiplegenomes.RAST.CDS.2131 or Vibrio_splendidus_S43_bc38__testmultiplegenomes.RAST.CDS.2132.
- NADH + H+ + Menaquinone 8 → NAD + Menaquinol 8 in the cytosol_0. NADH dehydrogenase (menaquinone-8 & 0 protons) (EC 1.6.5.3), encoded by Vibrio_splendidus_S43_bc38__testmultiplegenomes.RAST.CDS.2199.
- DMSO + Menaquinol 8 ⇌ H2O + Methyl sulfide + Menaquinone 8 in the cytosol_0. Dimethyl sulfoxide reductase (Menaquinol 8), encoded by Vibrio_splendidus_S43_bc38__testmultiplegenomes.RAST.CDS.1228 or Vibrio_splendidus_S43_bc38__testmultiplegenomes.RAST.CDS.1226 or Vibrio_splendidus_S43_bc38__testmultiplegenomes.RAST.CDS.1227.
- DMSO + 2-Demethylmenaquinol 8 ⇌ H2O + Methyl sulfide + 2-Demethylmenaquinone 8 in the cytosol_0. Dimethyl sulfoxide reductase (Demethylmenaquinol 8), encoded by Vibrio_splendidus_S43_bc38__testmultiplegenomes.RAST.CDS.1228 or Vibrio_splendidus_S43_bc38__testmultiplegenomes.RAST.CDS.1226 or Vibrio_splendidus_S43_bc38__testmultiplegenomes.RAST.CDS.1227.
- L-Lactate + Menaquinone 8 → Pyruvate + Menaquinol 8 in the cytosol_0. L-Lactate dehydrogenase (menaquinone) (EC 1.1.2.3), encoded by Vibrio_splendidus_S43_bc38__testmultiplegenomes.RAST.CDS.4191.
- S-Dihydroorotate + Menaquinone 8 → Orotate + Menaquinol 8 in the cytosol_0. dihydroorotic acid (menaquinone-8) (EC 1.3.3.1), encoded by Vibrio_splendidus_S43_bc38__testmultiplegenomes.RAST.CDS.1522.
- Glycerol-3-phosphate + CDP-1,2-diisopentadecanoylglycerol ⇌ CMP + Diisopentadecanoylphosphatidylglycerophosphate in the cytosol_0. isopentadecanoyl-CDPdiacylglycerol:sn-glycerol-3-phosphate 3-phosphatidyltransferase (EC 2.7.8.5), encoded by Vibrio_splendidus_S43_bc38__testmultiplegenomes.RAST.CDS.1219.
- H2O + Diisopentadecanoylphosphatidylglycerophosphate → Phosphate + H+ + Diisopentadecanoylphosphatidylglycerol in the cytosol_0. isopentadecanoyl-Phosphatidylglycerophosphate phosphohydrolase (EC 3.1.3.27), encoded by Vibrio_splendidus_S43_bc38__testmultiplegenomes.RAST.CDS.667 or Vibrio_splendidus_S43_bc38__testmultiplegenomes.RAST.CDS.3988.
- Glycerol-3-phosphate + fa4coa → CoA + 1-anteisopentadecanoyl-sn-glycerol 3-phosphate in the cytosol_0. anteisopentadecanoyl-glycerol-3-phosphate O-acyltransferase (EC 2.3.1.15), encoded by Vibrio_splendidus_S43_bc38__testmultiplegenomes.RAST.CDS.107.
- Glycerol-3-phosphate + fa11coa → CoA + 1-isoheptadecanoyl-sn-glycerol 3-phosphate in the cytosol_0. isoheptadecanoyl-glycerol-3-phosphate O-acyltransferase (EC 2.3.1.15), encoded by Vibrio_splendidus_S43_bc38__testmultiplegenomes.RAST.CDS.107.
- H2O + 2-dodecanoyl-sn-glycerol 3-phosphate ⇌ 2 H+ + Glycerol-3-phosphate + ddca in the cytosol_0. Lysophospholipase L2 (2-acylglycerophosphotidate, n-C12:0) (EC 3.1.1.5), encoded by (Vibrio_splendidus_S43_bc38__testmultiplegenomes.RAST.CDS.1848 or Vibrio_splendidus_S43_bc38__testmultiplegenomes.RAST.CDS.3894) or Vibrio_splendidus_S43_bc38__testmultiplegenomes.RAST.CDS.82.
- H2O + 1-dodecanoyl-sn-glycerol 3-phosphate ⇌ H+ + Glycerol-3-phosphate + ddca in the cytosol_0. Lysophospholipase L1 (2-acylglycerophosphotidate, n-C12:0) (periplasm) (EC 3.1.1.5), encoded by (Vibrio_splendidus_S43_bc38__testmultiplegenomes.RAST.CDS.1848 or Vibrio_splendidus_S43_bc38__testmultiplegenomes.RAST.CDS.3894) or Vibrio_splendidus_S43_bc38__testmultiplegenomes.RAST.CDS.82.
- H2O + 2-octadec-11-enoyl-sn-glycerol 3-phosphate ⇌ 2 H+ + Glycerol-3-phosphate + octadecenoate in the cytosol_0. Lysophospholipase L2 (2-acylglycerophosphotidate, n-C18:1) (EC 3.1.1.5), encoded by (Vibrio_splendidus_S43_bc38__testmultiplegenomes.RAST.CDS.3894 or Vibrio_splendidus_S43_bc38__testmultiplegenomes.RAST.CDS.1848) or Vibrio_splendidus_S43_bc38__testmultiplegenomes.RAST.CDS.82.
- H2O + 1-octadec-11-enoyl-sn-glycerol 3-phosphate ⇌ 2 H+ + Glycerol-3-phosphate + octadecenoate in the cytosol_0. Lysophospholipase L1 (2-acylglycerophosphotidate, n-C18:1) (periplasm) (EC 3.1.1.5), encoded by (Vibrio_splendidus_S43_bc38__testmultiplegenomes.RAST.CDS.3894 or Vibrio_splendidus_S43_bc38__testmultiplegenomes.RAST.CDS.1848) or Vibrio_splendidus_S43_bc38__testmultiplegenomes.RAST.CDS.82.
- Glycerol-3-phosphate + CDP-1,2-dianteisopentadecanoylglycerol ⇌ CMP + Dianteisopentadecanoylphosphatidylglycerophosphate in the cytosol_0. anteisopentadecanoyl-CDPdiacylglycerol:sn-glycerol-3-phosphate 3-phosphatidyltransferase (EC 2.7.8.5), encoded by Vibrio_splendidus_S43_bc38__testmultiplegenomes.RAST.CDS.1219.
- H2O + Dianteisopentadecanoylphosphatidylglycerophosphate → Phosphate + H+ + Dianteisopentadecanoylphosphatidylglycerol in the cytosol_0. anteisopentadecanoyl-Phosphatidylglycerophosphate phosphohydrolase (EC 3.1.3.27), encoded by Vibrio_splendidus_S43_bc38__testmultiplegenomes.RAST.CDS.667 or Vibrio_splendidus_S43_bc38__testmultiplegenomes.RAST.CDS.3988.
- H+ + Glycerol-3-phosphate + Octadecanoyl-ACP → ACP + 1-octadecanoyl-sn-glycerol 3-phosphate in the cytosol_0. glycerol-3-phosphate acyltransferase (C18:0) (EC 2.3.1.15), encoded by Vibrio_splendidus_S43_bc38__testmultiplegenomes.RAST.CDS.107.
- CoA + H+ + Octodecanoyl-ACP ⇌ strcoa + ACP in the cytosol_0. stearyl-ACP:[acyl-carrier-protein] transferase (EC 2.3.1.3), encoded by Vibrio_splendidus_S43_bc38__testmultiplegenomes.RAST.CDS.1022.
- ATP + ACP + hexadecenoate → PPi + AMP + 2 H+ + Hexadecenoyl-ACP in the cytosol_0. acyl-[acyl-carrier-protein] synthetase  (n-C16:1) (EC 6.2.1.20), encoded by Vibrio_splendidus_S43_bc38__testmultiplegenomes.RAST.CDS.2352 or (Vibrio_splendidus_S43_bc38__testmultiplegenomes.RAST.CDS.1024 or Vibrio_splendidus_S43_bc38__testmultiplegenomes.RAST.CDS.2483 or Vibrio_splendidus_S43_bc38__testmultiplegenomes.RAST.CDS.2484).
- 2 H+ + Glycerol-3-phosphate + Hexadecenoyl-ACP → ACP + 1-hexadec-9-enoyl-sn-glycerol 3-phosphate in the cytosol_0. glycerol-3-phosphate acyltransferase (C16:1) (EC 2.3.1.15), encoded by Vibrio_splendidus_S43_bc38__testmultiplegenomes.RAST.CDS.107.
- ATP + Palmitate + ACP → PPi + AMP + 2 H+ + Palmitoyl-ACP in the cytosol_0. palmitate acyl carrier protein ligase (EC 6.2.1.20), encoded by Vibrio_splendidus_S43_bc38__testmultiplegenomes.RAST.CDS.2352.
- 2 H+ + Glycerol-3-phosphate + Palmitoyl-ACP → ACP + 1-hexadecanoyl-sn-glycerol 3-phosphate in the cytosol_0. glycerol-3-phosphate acyltransferase (C16:0) (EC 2.3.1.15), encoded by Vibrio_splendidus_S43_bc38__testmultiplegenomes.RAST.CDS.107 or (Vibrio_splendidus_S43_bc38__testmultiplegenomes.RAST.CDS.2484 or Vibrio_splendidus_S43_bc38__testmultiplegenomes.RAST.CDS.2483 or Vibrio_splendidus_S43_bc38__testmultiplegenomes.RAST.CDS.1024).
- ATP + octanoate + ACP → PPi + AMP + H+ + Octanoyl-ACP in the cytosol_0. acyl-[acyl-carrier-protein] synthetase  (n-C8:0) (EC 6.2.1.20, 6.2.1.47), encoded by Vibrio_splendidus_S43_bc38__testmultiplegenomes.RAST.CDS.2352.
- ATP + ddca + ACP → PPi + AMP + H+ + Dodecanoyl-ACP in the cytosol_0. laurate acyl carrier protein ligase (EC 6.2.1.20), encoded by (Vibrio_splendidus_S43_bc38__testmultiplegenomes.RAST.CDS.1024 or Vibrio_splendidus_S43_bc38__testmultiplegenomes.RAST.CDS.2483 or Vibrio_splendidus_S43_bc38__testmultiplegenomes.RAST.CDS.2484) or Vibrio_splendidus_S43_bc38__testmultiplegenomes.RAST.CDS.2352.
- Glycerol-3-phosphate + Dodecanoyl-ACP → ACP + 1-dodecanoyl-sn-glycerol 3-phosphate in the cytosol_0. glycerol-3-phosphate acyltransferase (C12:0) (EC 2.3.1.15), encoded by Vibrio_splendidus_S43_bc38__testmultiplegenomes.RAST.CDS.107 or (Vibrio_splendidus_S43_bc38__testmultiplegenomes.RAST.CDS.2484 or Vibrio_splendidus_S43_bc38__testmultiplegenomes.RAST.CDS.2483 or Vibrio_splendidus_S43_bc38__testmultiplegenomes.RAST.CDS.1024).
- ATP + ACP + tetradecenoate → PPi + AMP + 2 H+ + Tetradecenoyl-ACP in the cytosol_0. acyl-[acyl-carrier-protein] synthetase  (n-C14:1) (EC 6.2.1.20), encoded by Vibrio_splendidus_S43_bc38__testmultiplegenomes.RAST.CDS.2484 or Vibrio_splendidus_S43_bc38__testmultiplegenomes.RAST.CDS.1024 or Vibrio_splendidus_S43_bc38__testmultiplegenomes.RAST.CDS.2483.
- 2 H+ + Glycerol-3-phosphate + Tetradecenoyl-ACP → ACP + 1-tetradec-7-enoyl-sn-glycerol 3-phosphate in the cytosol_0. glycerol-3-phosphate acyltransferase (C14:1) (EC 2.3.1.15), encoded by Vibrio_splendidus_S43_bc38__testmultiplegenomes.RAST.CDS.107 or (Vibrio_splendidus_S43_bc38__testmultiplegenomes.RAST.CDS.2484 or Vibrio_splendidus_S43_bc38__testmultiplegenomes.RAST.CDS.2483 or Vibrio_splendidus_S43_bc38__testmultiplegenomes.RAST.CDS.1024).
- H2O + 1-tetradec-7-enoyl-sn-glycerol 3-phosphate → 2 H+ + Glycerol-3-phosphate + tetradecenoate in the cytosol_0. Lysophospholipase L1 (2-acylglycerophosphotidate, n-C14:1) (periplasm) (EC 3.1.1.5), encoded by (Vibrio_splendidus_S43_bc38__testmultiplegenomes.RAST.CDS.1848 or Vibrio_splendidus_S43_bc38__testmultiplegenomes.RAST.CDS.3894) or Vibrio_splendidus_S43_bc38__testmultiplegenomes.RAST.CDS.82.
- Glycerol-3-phosphate + CDP-1,2-dihexadecanoylglycerol ⇌ CMP + Phosphatidylglycerophosphate dihexadecanoyl in the cytosol_0. Phosphatidylglycerol synthase (n-C16:0) (EC 2.7.8.5), encoded by Vibrio_splendidus_S43_bc38__testmultiplegenomes.RAST.CDS.1219.
- H2O + Phosphatidylglycerophosphate dihexadecanoyl → Phosphate + H+ + Phosphatidylglycerol dihexadecanoyl in the cytosol_0. phosphatidylglycerol phosphate phosphatase (n-C16:0) (EC 3.1.3.27), encoded by Vibrio_splendidus_S43_bc38__testmultiplegenomes.RAST.CDS.667 or Vibrio_splendidus_S43_bc38__testmultiplegenomes.RAST.CDS.3988.
- applipoprotein + Phosphatidylglycerol dihexadecanoyl ⇌ H+ + Lipoprotein + 2-Acyl-sn-glycero-3-phosphoglycerol hexadecanoyl in the cytosol_0. apolipoprotein N-acyltransferase (phosphatidylglycerol, periplasm), encoded by Vibrio_splendidus_S43_bc38__testmultiplegenomes.RAST.CDS.2535.
- applipoprotein + phosphatidylethanolamine dihexadecanoyl ⇌ H+ + Lipoprotein + 2-Acyl-sn-glycero-3-phosphoethanolamine (n-C16:0) in the cytosol_0. apolipoprotein N-acyltransferase (phosphatidylethanolamine, periplasm), encoded by Vibrio_splendidus_S43_bc38__testmultiplegenomes.RAST.CDS.2535.
- ATP + Palmitate + 2-Acyl-sn-glycero-3-phosphoethanolamine (n-C16:0) → PPi + AMP + H+ + phosphatidylethanolamine dihexadecanoyl in the cytosol_0. 2-acyl-glycerophospho-ethanolamine acyltransferase (n-C16:0) (EC 2.3.1.40), encoded by Vibrio_splendidus_S43_bc38__testmultiplegenomes.RAST.CDS.2352.
- ATP + Palmitate + 2-Acyl-sn-glycero-3-phosphoglycerol hexadecanoyl → PPi + AMP + H+ + Phosphatidylglycerol dihexadecanoyl in the cytosol_0. 2-acyl-glycerophospho-glycerol acyltransferase (n-C16:0) (EC 2.3.1.40), encoded by Vibrio_splendidus_S43_bc38__testmultiplegenomes.RAST.CDS.2352.
- H2O + 2-Acyl-sn-glycero-3-phosphoglycerol hexadecanoyl ⇌ H+ + Palmitate + Glycerophosphoglycerol in the cytosol_0. Lysophospholipase L2 (2-acylglycerophosphoglycerol, n-C16:0) (EC 3.1.1.5), encoded by (Vibrio_splendidus_S43_bc38__testmultiplegenomes.RAST.CDS.3894 or Vibrio_splendidus_S43_bc38__testmultiplegenomes.RAST.CDS.1848) or Vibrio_splendidus_S43_bc38__testmultiplegenomes.RAST.CDS.82.
- H2O + 2-hexadecanoyl-sn-glycerol 3-phosphate ⇌ 2 H+ + Glycerol-3-phosphate + Palmitate in the cytosol_0. Lysophospholipase L2 (2-acylglycerophosphotidate, n-C16:0) (EC 3.1.1.5), encoded by (Vibrio_splendidus_S43_bc38__testmultiplegenomes.RAST.CDS.3894 or Vibrio_splendidus_S43_bc38__testmultiplegenomes.RAST.CDS.1848) or Vibrio_splendidus_S43_bc38__testmultiplegenomes.RAST.CDS.82.
- Glycerol-3-phosphate + CDP-1,2-dioctadec-11-enoylglycerol ⇌ CMP + Phosphatidylglycerophosphate dioctadec-11-enoyl in the cytosol_0. Phosphatidylglycerol synthase (n-C18:1) (EC 2.7.8.5), encoded by Vibrio_splendidus_S43_bc38__testmultiplegenomes.RAST.CDS.1219.
- H2O + Phosphatidylglycerophosphate dioctadec-11-enoyl → Phosphate + H+ + Phosphatidylglycerol dioctadec-11-enoyl in the cytosol_0. phosphatidylglycerol phosphate phosphatase (n-C18:1) (EC 3.1.3.27), encoded by Vibrio_splendidus_S43_bc38__testmultiplegenomes.RAST.CDS.667 or Vibrio_splendidus_S43_bc38__testmultiplegenomes.RAST.CDS.3988.
- H2O + 2-octadecanoyl-sn-glycerol 3-phosphate ⇌ 2 H+ + Glycerol-3-phosphate + ocdca in the cytosol_0. Lysophospholipase L2 (2-acylglycerophosphotidate, n-C18:0) (EC 3.1.1.5), encoded by (Vibrio_splendidus_S43_bc38__testmultiplegenomes.RAST.CDS.3894 or Vibrio_splendidus_S43_bc38__testmultiplegenomes.RAST.CDS.1848) or Vibrio_splendidus_S43_bc38__testmultiplegenomes.RAST.CDS.82.